A KEGG organism pathway
Organism: Phnomibacter ginsenosidimutans (Prokaryotes > Bacteria > Bacteroidota > Phnomibacter)
Derived from the reference map by orthology, which does not show that the pathway is active here.
Only part of this genome's gene assignments is listed here.

## Reactions
* 5-Fluoromuconolactone => 2-Maleylacetate. 5-Fluoromuconolactone + H2O <=> 2-Maleylacetate + Hydrofluoric acid (R08120, EC 3.1.1.45). Catalysed by carboxymethylenebutenolidase: GLV81_00280, GLV81_14030.
* 4-Fluoromuconolactone => 2-Maleylacetate. 4-Fluoromuconolactone + H2O <=> 2-Maleylacetate + Hydrofluoric acid (R08121, EC 3.1.1.45). Catalysed by carboxymethylenebutenolidase: GLV81_00280, GLV81_14030.

This pathway is Fluorobenzoate degradation - Phnomibacter ginsenosidimutans.
KEGG pathway fls00364
Class: Metabolism > Xenobiotics biodegradation and metabolism
